Urea degradation in Magnetospirillum gryphiswaldense MSR-1

Class: Nitrogen metabolism. Proteins placed by automatic annotation (unreviewed entries).

Sub-pathway: CO(2) and NH(3) from urea (urease route)
Step 1 of 1: urease (EC 3.5.1.5). Genes: ureC (MGMSRv2__2025, V6F160), ureB (MGMSRv2__2024, V6F1A4), ureA (MGMSRv2__2023, V6F432)
  urea + 2 H2O + H(+) = hydrogencarbonate + 2 NH4(+) [RHEA:20557]
